Path2Models BMID000000142359: Propanoate metabolism
Organism: Fervidicoccus fontis (strain DSM 19380 / VKM B-2539 / Kam940)
6 reactions and 17 genes.
The model assigns no subsystems; reactions are grouped by the KEGG pathway of their KEGG reaction, so a group may be only a fragment of its pathway. Arrows are two-way because the pipeline did not curate directions.

1. Acetyl-CoA:acetyl-CoA C-acetyltransferase (MNXR341_i), EC 2.3.1.16, 2.3.1.9
   CoA + acetoacetyl-CoA(4-) <-> 2 acetyl-CoA(4-)  (intracellular)
   Genes: FFONT_RS01570 or FFONT_RS02985

2. beta-alanine:2-oxoglutarate aminotransferase (MNXR32735_i), EC 2.6.1.19, 2.6.1.55
   3-oxopropanoate + L-glutamate <-> beta-alanine zwitterion + 2-oxoglutarate  (intracellular)
   Genes: FFONT_RS04450 or FFONT_RS05490

3. L-Alanine:3-oxopropanoate aminotransferase (MNXR738_i), EC 2.6.1.18
   3-oxopropanoate + L-alanine zwitterion <-> beta-alanine zwitterion + pyruvate  (intracellular)
   Genes: FFONT_RS04450 or FFONT_RS05490

4. 2-oxobutanoate:ferredoxin 2-oxidoreductase (CoA-propanoylating) (MNXR6978_i), EC 1.2.7.1, 1.2.7.2
   2 H(+) + CO(2) + 2 reduced ferredoxin + propionyl-CoA(4-) <-> CoA + 2-oxobutanoate + 2 oxidized ferredoxin  (intracellular)
   Genes: FFONT_RS01600 or FFONT_RS01605 or FFONT_RS01610 or FFONT_RS01615 or FFONT_RS07100 or FFONT_RS04620 or FFONT_RS04625 or FFONT_RS05995 or FFONT_RS06000 or FFONT_RS06005 or FFONT_RS06010

5. Succinate:CoA ligase (ADP-forming) (MNXR4958_i), EC 6.2.1.4, 6.2.1.5
   ADP + phosphate + succinyl-CoA(5-) <-> CoA + succinate(2-) + ATP  (intracellular)
   Genes: sucD or sucC

6. Succinate:CoA ligase (GDP-forming) (MNXR55927_i), EC 6.2.1.4
   H(+) + CoA + succinate(2-) + GTP <-> GDP(2-) + phosphate + succinyl-CoA(5-)  (intracellular)
   Genes: sucD or sucC